Organism: Pyrinomonas methylaliphatogenes. Proteins placed by automatic annotation (unreviewed entries).

Member: phosphatidylglycerol--prolipoprotein diacylglyceryl transferase (EC 2.5.1.145). Genes: lgt (PYK22_03003, A0A0B6X0S7)
  L-cysteinyl-[prolipoprotein] + a 1,2-diacyl-sn-glycero-3-phospho-(1'-sn-glycerol) = an S-1,2-diacyl-sn-glyceryl-L-cysteinyl-[prolipoprotein] + sn-glycerol 1-phosphate + H(+) [RHEA:56712]

Pathway: lipoprotein biosynthesis (diacylglyceryl transfer) (protein modification) in Pyrinomonas methylaliphatogenes.
